# Photosynthesis > photophosphorylation > chlororespiration > NADH dehydrogenase-like (NDH) complex > lumen subcomplex L > component PnsL5

Organism: Marchantia polymorpha
Source: MapMan bin assignment (PLAZA 5.0)

Genes assigned to this bin (1):
- Mapoly0111s0026

Identifier: 1.1.8.1.4.5
Parent bin: Photosynthesis > photophosphorylation > chlororespiration > NADH dehydrogenase-like (NDH) complex > lumen subcomplex L
